Organism: Periweissella cryptocerci 26KH-42, genome GCF_004358325.1 (Bacilli); 1 of 2 orthologous groups of one pathway present.

- AdhE, Succinate-semialdehyde dehydrogenase (COG1012; EC 1.2.1.16): EQG49_RS09640 (WP_133363781.1, 896 aa), EQG49_RS10440 (WP_133363908.1, 463 aa)
Not found in this genome: PutA (COG0506)

Pathway or system: Proline degradation.
